A KEGG organism pathway
Organism: Thiomicrorhabdus immobilis (Prokaryotes > Bacteria > other Gammaproteobacteria > Thiomicrorhabdus)
Derived from the reference map by orthology, which does not show that the pathway is active here.

Reaction sequence 1
Step 1: D-Glucose 1-phosphate => dTDP-glucose. dTTP + D-Glucose 1-phosphate <=> Diphosphate + dTDP-glucose (R02328, EC 2.7.7.24). Catalysed by glucose-1-phosphate thymidylyltransferase: THMIRHAM_05240.
Step 2: dTDP-glucose => dTDP-4-oxo-6-deoxy-D-glucose. dTDP-glucose <=> dTDP-4-oxo-6-deoxy-D-glucose + H2O (R06513, EC 4.2.1.46). Catalysed by dTDP-glucose 4,6-dehydratase: rfbB (THMIRHAM_05310).
Step 3: dTDP-4-oxo-6-deoxy-D-glucose <=> dTDP-4-dehydro-beta-L-rhamnose (R06514, EC 5.1.3.13). Catalysed by dTDP-4-dehydrorhamnose 3,5-epimerase: THMIRHAM_05260.
Step 4: dTDP-4-dehydro-beta-L-rhamnose => dTDP-L-rhamnose. dTDP-L-rhamnose + NADP+ <=> dTDP-4-dehydro-beta-L-rhamnose + NADPH + H+ (R02777, EC 1.1.1.133). Catalysed by dTDP-4-dehydrorhamnose reductase: rmlD (THMIRHAM_05280).

Further reactions
- UDP-N-acetyl-alpha-D-glucosamine => UDP-2-acetamido-2,6-dideoxy-beta-L-arabino-hexos-4-ulose. UDP-N-acetyl-alpha-D-glucosamine <=> UDP-2-acetamido-2,6-dideoxy-beta-L-arabino-hexos-4-ulose + H2O (R09697, EC 4.2.1.115). Catalysed by UDP-N-acetylglucosamine 4,6-dehydratase: pseB (THMIRHAM_04760).
- UDP-glucose => UDP-glucuronate. UDP-glucose + H2O + 2 NAD+ <=> UDP-glucuronate + 2 NADH + 2 H+ (R00286, EC 1.1.1.22). Catalysed by UDPglucose 6-dehydrogenase: THMIRHAM_05060.
- Pseudaminic acid => CMP-pseudaminic acid. Pseudaminic acid + CTP <=> CMP-pseudaminic acid + Diphosphate (R09843, EC 2.7.7.81). Catalysed by pseudaminic acid cytidylyltransferase: rkpN (THMIRHAM_04780).
- D-Mannose 1-phosphate <=> GDP-mannose. GTP + D-Mannose 1-phosphate <=> Diphosphate + GDP-mannose (R00885, EC 2.7.7.13). Catalysed by mannose-1-phosphate guanylyltransferase: xanB (THMIRHAM_21170).
- D-Glucose 1-phosphate <=> UDP-glucose. UTP + D-Glucose 1-phosphate <=> Diphosphate + UDP-glucose (R00289, EC 2.7.7.9). Catalysed by UTP--glucose-1-phosphate uridylyltransferase: galU (THMIRHAM_05080).
- N-Acetyl-alpha-D-glucosamine 1-phosphate => UDP-N-acetyl-alpha-D-glucosamine. UTP + N-Acetyl-alpha-D-glucosamine 1-phosphate <=> Diphosphate + UDP-N-acetyl-alpha-D-glucosamine (R00416, EC 2.7.7.23). Catalysed by bifunctional UDP-N-acetylglucosamine pyrophosphorylase / glucosamine-1-phosphate N-acetyltransferase: glmU (THMIRHAM_22180).

Name of this pathway: O-Antigen nucleotide sugar biosynthesis - Thiomicrorhabdus immobilis
KEGG pathway tib00541
Class: Metabolism > Glycan biosynthesis and metabolism

Modules complete in this genome
- CMP-KDO biosynthesis, ribulose-5P => CMP-KDO (M00063)
- ADP-LDmanHep biosynthesis, sedoheptulose-7P => ADP-LDmanHep (M00064)
- dTDP-L-Rha biosynthesis, Glc-1P => dTDP-L-Rha (M00793)
